MapMan bin: Photosynthesis > photophosphorylation > cyclic electron flow > PGR5-PGRL1 complex > component PGRL1
Species: Lactuca sativa
Database: MapMan bin assignment (PLAZA 5.0)
Identifier: 1.1.6.1.2
Parent bin: Photosynthesis > photophosphorylation > cyclic electron flow > PGR5-PGRL1 complex

Genes assigned to this bin (3):
- Lsat_1_v5_gn_6_78800
- Lsat_1_v5_gn_6_8180
- Lsat_1_v5_gn_8_1701
